Multi-process regulation > phosphatidylinositol and inositol phosphate system > biosynthesis
Triticum turgidum, MapMan bin assignment (PLAZA 5.0)

Identifier: 27.5.1
Parent bin: Multi-process regulation > phosphatidylinositol and inositol phosphate system
Child terms with annotated genes: Multi-process regulation > phosphatidylinositol and inositol phosphate system > biosynthesis > phosphatidylinositol synthase (PIS) (2); Multi-process regulation > phosphatidylinositol and inositol phosphate system > biosynthesis > lyso-phosphatidylinositol acyltransferase (LPIAT) (2); Multi-process regulation > phosphatidylinositol and inositol phosphate system > biosynthesis > myo-inositol-1-phosphate synthase (MIPS) (2); Multi-process regulation > phosphatidylinositol and inositol phosphate system > biosynthesis > phosphatidylinositol kinase activities (56); Multi-process regulation > phosphatidylinositol and inositol phosphate system > biosynthesis > inositol phosphate kinase activities (18)

Multi-process regulation > phosphatidylinositol and inositol phosphate system > biosynthesis > phosphatidylinositol synthase (PIS) (2):
TRITD2Av1G261560, TRITD2Bv1G224290

Multi-process regulation > phosphatidylinositol and inositol phosphate system > biosynthesis > lyso-phosphatidylinositol acyltransferase (LPIAT) (2):
TRITD3Av1G252600, TRITD3Bv1G244880

Multi-process regulation > phosphatidylinositol and inositol phosphate system > biosynthesis > myo-inositol-1-phosphate synthase (MIPS) (2):
TRITD4Bv1G159220, TRITD4Av1G013180

Multi-process regulation > phosphatidylinositol and inositol phosphate system > biosynthesis > phosphatidylinositol kinase activities (56):
TRITD2Av1G037000, TRITD2Av1G066460, TRITD2Av1G264310, TRITD2Av1G282200, TRITD2Bv1G047370, TRITD2Bv1G076930, TRITD2Bv1G226940, TRITD2Bv1G248840, TRITD3Av1G091250, TRITD3Av1G229250, TRITD3Bv1G093170, TRITD3Bv1G215320, TRITD3Bv1G240410, TRITD4Av1G024740, TRITD4Av1G038780, TRITD4Av1G082490, TRITD4Av1G113900, TRITD4Av1G121980, TRITD4Av1G145890, TRITD4Av1G147480, TRITD4Av1G193160, TRITD4Av1G194490, TRITD4Av1G195030, TRITD4Bv1G011090, TRITD4Bv1G011770,
TRITD4Bv1G013090, TRITD4Bv1G039720, TRITD4Bv1G057900, TRITD4Bv1G089770, TRITD4Bv1G090350, TRITD4Bv1G095500, TRITD4Bv1G131870, TRITD4Bv1G145440, TRITD5Av1G000460, TRITD5Av1G024690, TRITD5Av1G101330, TRITD5Av1G154340, TRITD5Bv1G000420, TRITD5Bv1G025700, TRITD5Bv1G083240, TRITD5Bv1G124660, TRITD5Bv1G142860, TRITD6Av1G223270, TRITD6Bv1G223620, TRITD7Av1G070520, TRITD7Av1G074480, TRITD7Av1G145520, TRITD7Av1G172560, TRITD7Av1G176810, TRITD7Av1G279850,
TRITD7Bv1G046650, TRITD7Bv1G092420, TRITD7Bv1G129820, TRITD7Bv1G138420, TRITD7Bv1G232100, TRITD7Bv1G233400

Multi-process regulation > phosphatidylinositol and inositol phosphate system > biosynthesis > inositol phosphate kinase activities (18):
TRITD1Av1G127450, TRITD1Bv1G122960, TRITD1Bv1G183720, TRITD2Av1G270440, TRITD2Bv1G233570, TRITD3Av1G199780, TRITD3Bv1G180240, TRITD4Av1G026970, TRITD4Av1G188350, TRITD4Av1G198530, TRITD4Bv1G008660, TRITD4Bv1G018200, TRITD4Bv1G142770, TRITD5Av1G175540, TRITD5Bv1G166040, TRITD7Av1G050360, TRITD7Bv1G024640, TRITD7Bv1G179940
